2763658.3 (emmamglass/ProbioticsAndWomensHealth): Glycolysis / Gluconeogenesis
Organism: Ligaoa zhengdingensis
23 reactions and 38 genes.
The model file names no subsystems; reactions are grouped by the subsystem or pathway that their identifiers have in BiGG, VMH, KEGG or MetaCyc, so a group may be only a fragment of its pathway.
The model names genes by KEGG entries, such as sgy:Sgly_2881. These are probably homologs, not this organism's own genes.

reaction | equation | compartment | EC | gene rule | PMID
rxn35234_c: 2-Phospho-D-glycerate 2,3-phosphomutase | 3-Phosphoglycerate <=> 2-Phospho-D-glycerate | cytosol | 5.4.2.1, 5.4.2.11, 5.4.2.12 | sgy:Sgly_2881 or rus:RBI_II00641 or ibu:IB211_02311c | -
rxn37953_c: 14-3-2-protein | 2-Phospho-D-glycerate <=> H2O + Phosphoenolpyruvate | cytosol | 4.2.1.11 | cmiu:B1H56_05080 | -
rxn35242_c: ATP:pyruvate 2-O-phosphotransferase | ADP + Phosphoenolpyruvate + H+ <=> ATP + Pyruvate | cytosol | 2.7.1.40 | ccel:CCDG5_1883 | -
rxn35453_c: pyruvate synthase | CoA + Pyruvate + 2 Oxidizedferredoxin <=> CO2 + Acetyl-CoA + H+ + 2 Reducedferredoxin | cytosol | 1.2.7.-, 1.2.7.1 | ccel:CCDG5_0635 or ccel:CCDG5_0636 or plut:EI981_17405 or anr:Ana3638_02025 | -
rxn34240_c: (S)-Lactate:NAD+ oxidoreductase | L-Lactate + NAD <=> NADH + Pyruvate + H+ | cytosol | 1.1.1.27 | csb:CLSA_c43720 | -
rxn31361_c: pyruvate dehydrogenase E1 component alpha subunit | Pyruvate + TPP + H+ => CO2 + 2-Hydroxyethyl-ThPP | cytosol | 1.2.4.1, 2.2.1.6, 4.1.1.1 | cth:Cthe_2517 or eha:Ethha_0181 or sna:Snas_4355 | -
rxn00305_c: Gtp:Oxaloacetate Carboxy-Lyase (Adding Gtp;Phosphoenolpyruvate-Forming) | Oxaloacetate + GTP <=> CO2 + GDP + Phosphoenolpyruvate | cytosol | 4.1.1.32 | fpla:A4U99_09820 | -
rxn30338_c: Acetyl-Coa Synthetase | ATP + CoA + Acetate => PPi + AMP + Acetyl-CoA + H+ | cytosol | 6.2.1.1 | ccel:CCDG5_0877 or rch:RUM_13160 or rch:RUM_09930 | -
rxn38034_c: ALCOHOL-DEHYDROG-RXN | Ethanol + NAD <=> NADH + H+ + Acetaldehyde | cytosol | 1.1.1.1, 1.1.1.71 | bpo:BP951000_0786 or tai:Taci_1643 or gao:A2G06_10135 or ccel:CCDG5_1611 or tpt:Tpet_0007 | -
rxn38257_c: 3-PGK | ATP + 3-Phosphoglycerate <=> 1,3-Bisphospho-D-glycerate + ADP | cytosol | 2.7.2.3 | dsd:GD606_04755 or cso:CLS_28910 | -
rxn38113_c: 3-phosphoglyceraldehyde dehydrogenase | NAD + Phosphate + Glyceraldehyde3-phosphate <=> NADH + H+ + 1,3-Bisphospho-D-glycerate | cytosol | 1.2.1.12, 1.2.1.59 | hsc:HVS_12185 or xyk:GT347_12830 | -
rxn38359_c: ATP:alpha-D-glucose 6-phosphotransferase | ATP + ALPHA-D-GLUCOSE <=> 6-O-phosphonato-alpha-D-glucopyranose + ADP + H+ | cytosol | 2.7.1.1, 2.7.1.2 | jas:FJQ89_01375 or ruk:A4V00_00485 | -
rxn38399_c: RXN-6182 | 6-O-phosphonato-alpha-D-glucopyranose <=> 6-O-phosphonato-beta-D-fructofuranose | cytosol | 5.3.1.9 | ral:Rumal_2138 | -
rxn38004_c: 6-phosphofructokinase | ATP + 6-O-phosphonato-beta-D-fructofuranose <=> ADP + H+ + 1,6-di-O-phosphonato-beta-D-fructofuranose | cytosol | 2.7.1.11 | rus:RBI_I00423 or ccel:CCDG5_0972 or rbp:B6259_07215 | -
rxn30665_c: D-fructose 1,6-diphosphatase | H2O + 1,6-di-O-phosphonato-beta-D-fructofuranose <=> Phosphate + 6-O-phosphonato-beta-D-fructofuranose | cytosol | 3.1.3.11 | fpla:A4U99_06970 | -
rxn38097_c: 1,6-Diphosphofructose aldolase | 1,6-di-O-phosphonato-beta-D-fructofuranose <=> Glycerone-phosphate + Glyceraldehyde3-phosphate | cytosol | 4.1.2.13 | lua:D4A81_05460 | -
rxn33035_c: Triosephosphate Isomerase | Glyceraldehyde3-phosphate <=> Glycerone-phosphate | cytosol | 5.3.1.1 | ccel:CCDG5_1184 | -
rxn00519_c: Itp:Oxaloacetate Carboxy-Lyase (Adding Itp; Phosphoenolpyruvate-Forming) | Oxaloacetate + ITP => CO2 + Phosphoenolpyruvate + IDP | cytosol | 4.1.1.32 | fpla:A4U99_09820 | -
rxn33867_c: Phosphoglucomutase | Glucose-1-phosphate <=> D-glucose-6-phosphate | cytosol | 5.4.2.2, 5.4.2.5 | salx:SALLE_v1c03860 or rus:RBI_II00024 | -
rxn34220_c: Glucose-6-Phosphate Isomerase | D-glucose-6-phosphate <=> beta-D-Glucose 6-phosphate | cytosol | 5.1.3.15, 5.3.1.9 | ral:Rumal_2138 | -
rxn33404_c: Glucokinase | ATP + beta-D-Glucose <=> beta-D-Glucose 6-phosphate + ADP + H+ | cytosol | 2.7.1.1, 2.7.1.2 | jas:FJQ89_01375 or ruk:A4V00_00485 | -
rxn33486_c: Glucose-6-Phosphate Isomerase | beta-D-Glucose 6-phosphate <=> D-fructose-6-phosphate | cytosol | 5.3.1.9 | ral:Rumal_2138 | -
rxn34185_c: Aldose 1-epimerase | D-Glucose <=> beta-D-Glucose | cytosol | 5.1.3.3 | cct:CC1_24720 | -

Genes: sgy:Sgly_2881, rus:RBI_II00641, ibu:IB211_02311c, ccel:CCDG5_0877, rch:RUM_13160, rch:RUM_09930, rus:RBI_I00423, ccel:CCDG5_0972, rbp:B6259_07215, bpo:BP951000_0786, tai:Taci_1643, gao:A2G06_10135, ccel:CCDG5_1611, tpt:Tpet_0007, ccel:CCDG5_1883, fpla:A4U99_06970, dsd:GD606_04755, cso:CLS_28910, ccel:CCDG5_0635, ccel:CCDG5_0636, plut:EI981_17405, anr:Ana3638_02025, jas:FJQ89_01375, ruk:A4V00_00485, hsc:HVS_12185, xyk:GT347_12830, ral:Rumal_2138, fpla:A4U99_09820, salx:SALLE_v1c03860, rus:RBI_II00024, csb:CLSA_c43720, cmiu:B1H56_05080, ccel:CCDG5_1184, cth:Cthe_2517, eha:Ethha_0181, sna:Snas_4355, lua:D4A81_05460, cct:CC1_24720